Lipoic acid metabolism - Papilio xuthus (Asian swallowtail)
KEGG pathway pxu00785
Organism: Papilio xuthus (Asian swallowtail) (Eukaryotes > Animals > Insects > Lepidoptera)
Derived from the reference map by orthology, which does not show that the pathway is active here.
Class: Metabolism > Metabolism of cofactors and vitamins

Pyruvate oxidation, pyruvate => acetyl-CoA (module M00307, complete in this genome):
1. Pyruvate + Thiamin diphosphate => 2-(alpha-Hydroxyethyl)thiamine diphosphate. Pyruvate + Thiamin diphosphate <=> 2-(alpha-Hydroxyethyl)thiamine diphosphate + CO2 (R00014, EC 1.2.4.1). Catalysed by pyruvate dehydrogenase E1 component subunit alpha: 106120745, 106120746; pyruvate dehydrogenase E1 component subunit beta: Pdhb (106115224).
2. 2-(alpha-Hydroxyethyl)thiamine diphosphate + Enzyme N6-(lipoyl)lysine <=> [Dihydrolipoyllysine-residue acetyltransferase] S-acetyldihydrolipoyllysine + Thiamin diphosphate (R03270, EC 1.2.4.1). Catalysed by pyruvate dehydrogenase E1 component subunit alpha: 106120745, 106120746; pyruvate dehydrogenase E1 component subunit beta: Pdhb.
3. [Dihydrolipoyllysine-residue acetyltransferase] S-acetyldihydrolipoyllysine => Acetyl-CoA + Enzyme N6-(dihydrolipoyl)lysine. Acetyl-CoA + Enzyme N6-(dihydrolipoyl)lysine <=> CoA + [Dihydrolipoyllysine-residue acetyltransferase] S-acetyldihydrolipoyllysine (R02569, EC 2.3.1.12). Catalysed by pyruvate dehydrogenase E2 component (dihydrolipoyllysine-residue acetyltransferase): muc (106126781).
* Alternative to steps 1-3: Pyruvate => Acetyl-CoA. Pyruvate + CoA + NAD+ <=> Acetyl-CoA + CO2 + NADH + H+ (R00209, EC 1.2.1.104). Catalysed by pyruvate dehydrogenase E1 component subunit alpha: 106120745, 106120746; pyruvate dehydrogenase E1 component subunit beta: Pdhb; dihydrolipoyl dehydrogenase: DLDH (106125487); pyruvate dehydrogenase E2 component (dihydrolipoyllysine-residue acetyltransferase): muc.
4. Enzyme N6-(dihydrolipoyl)lysine <=> Enzyme N6-(lipoyl)lysine. Enzyme N6-(dihydrolipoyl)lysine + NAD+ <=> Enzyme N6-(lipoyl)lysine + NADH + H+ (R07618, EC 1.8.1.4). Catalysed by dihydrolipoyl dehydrogenase: DLDH.

Glycine cleavage system (module M00621, complete in this genome):
1. Glycine + Lipoylprotein <=> [Protein]-S8-aminomethyldihydrolipoyllysine + CO2 (R03425, EC 1.4.4.2). Catalysed by glycine cleavage system P protein (glycine dehydrogenase): 106125369.
2. [Protein]-S8-aminomethyldihydrolipoyllysine + Tetrahydrofolate <=> Dihydrolipoylprotein + 5,10-Methylenetetrahydrofolate + Ammonia (R04125, EC 2.1.2.10). Catalysed by glycine cleavage system T protein (aminomethyltransferase): 106116806.
3. Dihydrolipoylprotein <=> Lipoylprotein. Dihydrolipoylprotein + NAD+ <=> Lipoylprotein + NADH + H+ (R03815, EC 1.8.1.4). Catalysed by dihydrolipoyl dehydrogenase: DLDH.
4. From the substrate of step 2: Glycine + Tetrahydrofolate => Ammonia + 5,10-Methylenetetrahydrofolate. Glycine + Tetrahydrofolate + NAD+ <=> 5,10-Methylenetetrahydrofolate + Ammonia + CO2 + NADH + H+ (R01221, EC 1.4.1.27). Catalysed by glycine cleavage system P protein (glycine dehydrogenase): 106125369; dihydrolipoyl dehydrogenase: DLDH; glycine cleavage system T protein (aminomethyltransferase): 106116806; glycine cleavage system H protein: 106113878, ppl (106121192).

Lipoic acid biosynthesis, animals and bacteria, octanoyl-ACP => dihydrolipoyl-H => dihydrolipoyl-E2 (module M00883, complete in this genome):
1. Octanoyl-[acp] => [Glycine cleavage system H]-N6-octanoyl-L-lysine. Octanoyl-[acp] + Glycine cleavage system H <=> [Glycine cleavage system H]-N6-octanoyl-L-lysine + Acyl-carrier protein (R12428, EC 2.3.1.181). Catalysed by lipoyl(octanoyl) transferase 2: Lipt2 (106117056).
2. [Glycine cleavage system H]-N6-octanoyl-L-lysine => Dihydrolipoylprotein. [Glycine cleavage system H]-N6-octanoyl-L-lysine + [Fe-S] cluster scaffold protein carrying a [4Fe-4S]2+ cluster + 2 S-Adenosyl-L-methionine + 2 Reduced [2Fe-2S] ferredoxin + 8 H+ <=> Dihydrolipoylprotein + [Fe-S] cluster scaffold protein + 2 Hydrogen sulfide + 4 Fe2+ + 2 L-Methionine + 2 5'-Deoxyadenosine + 2 Oxidized [2Fe-2S] ferredoxin (R12424, EC 2.8.1.8). Catalysed by lipoyl synthase: Las (106123269).
3. Dihydrolipoylprotein => Enzyme N6-(dihydrolipoyl)lysine. Dihydrolipoylprotein + Lipoyl-carrier protein E2 <=> Glycine cleavage system H + Enzyme N6-(dihydrolipoyl)lysine (R12432, EC 2.3.1.204). Catalysed by lipoyltransferase 1: Lipt1 (106124419).

Lipoic acid biosynthesis, plants and bacteria, octanoyl-ACP => dihydrolipoyl-E2/H (module M00881, partly present):
1. Octanoyl-[acp] => [Lipoyl-carrier protein E2]-N6-octanoyl-L-lysine. Octanoyl-[acp] + Lipoyl-carrier protein E2 <=> [Lipoyl-carrier protein E2]-N6-octanoyl-L-lysine + Acyl-carrier protein (R12427, EC 2.3.1.181). Catalysed by lipoyltransferase 1: Lipt1.
2. [Lipoyl-carrier protein E2]-N6-octanoyl-L-lysine => Enzyme N6-(dihydrolipoyl)lysine. [Lipoyl-carrier protein E2]-N6-octanoyl-L-lysine + [Fe-S] cluster scaffold protein carrying a [4Fe-4S]2+ cluster + 2 S-Adenosyl-L-methionine + 2 Reduced [2Fe-2S] ferredoxin + 8 H+ <=> Enzyme N6-(dihydrolipoyl)lysine + [Fe-S] cluster scaffold protein + 2 Hydrogen sulfide + 4 Fe2+ + 2 L-Methionine + 2 5'-Deoxyadenosine + 2 Oxidized [2Fe-2S] ferredoxin (R12423, EC 2.8.1.8). Catalysed by lipoyl synthase: Las.
3. From the substrate of step 1: Octanoyl-[acp] => [Glycine cleavage system H]-N6-octanoyl-L-lysine. Reaction R12428 (Lipt2), as in step 1 of module M00883.
4. [Glycine cleavage system H]-N6-octanoyl-L-lysine => Dihydrolipoylprotein. Reaction R12424 (Las), as in step 2 of module M00883.

Further reactions:
* Links Enzyme N6-(dihydrolipoyl)lysine + 2-Methylpropanoyl-CoA and [Dihydrolipoyllysine-residue (2-methylpropanoyl)transferase] S-(2-methylpropanoyl)dihydrolipoyllysine. 2-Methylpropanoyl-CoA + Enzyme N6-(dihydrolipoyl)lysine <=> CoA + [Dihydrolipoyllysine-residue (2-methylpropanoyl)transferase] S-(2-methylpropanoyl)dihydrolipoyllysine (R02662, EC 2.3.1.168). Catalysed by 2-oxoisovalerate dehydrogenase E2 component (dihydrolipoyl transacylase): Dbct (106125440).
* Links Enzyme N6-(dihydrolipoyl)lysine + (S)-2-Methylbutanoyl-CoA and [Dihydrolipoyllysine-residue (2-methylpropanoyl)transferase] S-(2-methylbutanoyl)dihydrolipoyllysine. (S)-2-Methylbutanoyl-CoA + Enzyme N6-(dihydrolipoyl)lysine <=> CoA + [Dihydrolipoyllysine-residue (2-methylpropanoyl)transferase] S-(2-methylbutanoyl)dihydrolipoyllysine (R03174, EC 2.3.1.168). Catalysed by 2-oxoisovalerate dehydrogenase E2 component (dihydrolipoyl transacylase): Dbct.
* Links Enzyme N6-(dihydrolipoyl)lysine + 3-Methylbutanoyl-CoA and [Dihydrolipoyllysine-residue (2-methylpropanoyl)transferase] S-(3-methylbutanoyl)dihydrolipoyllysine. 3-Methylbutanoyl-CoA + Enzyme N6-(dihydrolipoyl)lysine <=> CoA + [Dihydrolipoyllysine-residue (2-methylpropanoyl)transferase] S-(3-methylbutanoyl)dihydrolipoyllysine (R04097, EC 2.3.1.168). Catalysed by 2-oxoisovalerate dehydrogenase E2 component (dihydrolipoyl transacylase): Dbct.
* 2-Oxoglutarate + Thiamin diphosphate => 3-Carboxy-1-hydroxypropyl-ThPP. 2-Oxoglutarate + Thiamin diphosphate <=> 3-Carboxy-1-hydroxypropyl-ThPP + CO2 (R00621, EC 1.2.4.2). Catalysed by 2-oxoglutarate dehydrogenase E1 component: Nc73EF (106125315), 106128475.
* 3-Carboxy-1-hydroxypropyl-ThPP + Enzyme N6-(lipoyl)lysine <=> [Dihydrolipoyllysine-residue succinyltransferase] S-succinyldihydrolipoyllysine + Thiamin diphosphate (R03316, EC 1.2.4.2). Catalysed by 2-oxoglutarate dehydrogenase E1 component: Nc73EF, 106128475.
* Links Thiamin diphosphate + 3-Methyl-2-oxobutanoic acid and 2-Methyl-1-hydroxypropyl-ThPP. 3-Methyl-2-oxobutanoic acid + Thiamin diphosphate <=> 2-Methyl-1-hydroxypropyl-ThPP + CO2 (R07599, EC 1.2.4.4). Catalysed by 2-oxoisovalerate dehydrogenase E1 component subunit alpha: BckdhA (106116855); 2-oxoisovalerate dehydrogenase E1 component subunit beta: BckdhB (106121306).
* Links 2-Methyl-1-hydroxypropyl-ThPP + Enzyme N6-(lipoyl)lysine and Thiamin diphosphate + [Dihydrolipoyllysine-residue (2-methylpropanoyl)transferase] S-(2-methylpropanoyl)dihydrolipoyllysine. 2-Methyl-1-hydroxypropyl-ThPP + Enzyme N6-(lipoyl)lysine <=> [Dihydrolipoyllysine-residue (2-methylpropanoyl)transferase] S-(2-methylpropanoyl)dihydrolipoyllysine + Thiamin diphosphate (R07600, EC 1.2.4.4). Catalysed by 2-oxoisovalerate dehydrogenase E1 component subunit alpha: BckdhA; 2-oxoisovalerate dehydrogenase E1 component subunit beta: BckdhB.
* Links Thiamin diphosphate + 4-Methyl-2-oxopentanoate and 3-Methyl-1-hydroxybutyl-ThPP. 4-Methyl-2-oxopentanoate + Thiamin diphosphate <=> 3-Methyl-1-hydroxybutyl-ThPP + CO2 (R07601, EC 1.2.4.4). Catalysed by 2-oxoisovalerate dehydrogenase E1 component subunit alpha: BckdhA; 2-oxoisovalerate dehydrogenase E1 component subunit beta: BckdhB.
* Links 3-Methyl-1-hydroxybutyl-ThPP + Enzyme N6-(lipoyl)lysine and Thiamin diphosphate + [Dihydrolipoyllysine-residue (2-methylpropanoyl)transferase] S-(3-methylbutanoyl)dihydrolipoyllysine. 3-Methyl-1-hydroxybutyl-ThPP + Enzyme N6-(lipoyl)lysine <=> [Dihydrolipoyllysine-residue (2-methylpropanoyl)transferase] S-(3-methylbutanoyl)dihydrolipoyllysine + Thiamin diphosphate (R07602, EC 1.2.4.4). Catalysed by 2-oxoisovalerate dehydrogenase E1 component subunit alpha: BckdhA; 2-oxoisovalerate dehydrogenase E1 component subunit beta: BckdhB.
* Links Thiamin diphosphate + (S)-3-Methyl-2-oxopentanoic acid and 2-Methyl-1-hydroxybutyl-ThPP. (S)-3-Methyl-2-oxopentanoic acid + Thiamin diphosphate <=> 2-Methyl-1-hydroxybutyl-ThPP + CO2 (R07603, EC 1.2.4.4). Catalysed by 2-oxoisovalerate dehydrogenase E1 component subunit alpha: BckdhA; 2-oxoisovalerate dehydrogenase E1 component subunit beta: BckdhB.
* Links 2-Methyl-1-hydroxybutyl-ThPP + Enzyme N6-(lipoyl)lysine and Thiamin diphosphate + [Dihydrolipoyllysine-residue (2-methylpropanoyl)transferase] S-(2-methylbutanoyl)dihydrolipoyllysine. 2-Methyl-1-hydroxybutyl-ThPP + Enzyme N6-(lipoyl)lysine <=> [Dihydrolipoyllysine-residue (2-methylpropanoyl)transferase] S-(2-methylbutanoyl)dihydrolipoyllysine + Thiamin diphosphate (R07604, EC 1.2.4.4). Catalysed by 2-oxoisovalerate dehydrogenase E1 component subunit alpha: BckdhA; 2-oxoisovalerate dehydrogenase E1 component subunit beta: BckdhB.
* Thiamin diphosphate + 2-Oxoadipate => 4-Carboxy-1-hydroxybutyryl-ThPP. 2-Oxoadipate + Thiamin diphosphate <=> 4-Carboxy-1-hydroxybutyryl-ThPP + CO2 (R13166, EC 1.2.4.-). Catalysed by 2-oxoadipate dehydrogenase E1 component: 106122558.
* 4-Carboxy-1-hydroxybutyryl-ThPP + Enzyme N6-(lipoyl)lysine <=> [Dihydrolipoyllysine-residue succinyltransferase] S-glutaryldihydrolipoyllysine + Thiamin diphosphate (R13167, EC 1.2.4.-). Catalysed by 2-oxoadipate dehydrogenase E1 component: 106122558.
* [Dihydrolipoyllysine-residue succinyltransferase] S-glutaryldihydrolipoyllysine => Enzyme N6-(dihydrolipoyl)lysine + Glutaryl-CoA. Glutaryl-CoA + Enzyme N6-(dihydrolipoyl)lysine <=> CoA + [Dihydrolipoyllysine-residue succinyltransferase] S-glutaryldihydrolipoyllysine (R02571, EC 2.3.1.61). Catalysed by 2-oxoglutarate dehydrogenase E2 component (dihydrolipoamide succinyltransferase): 106120020, 106122833.
* [Dihydrolipoyllysine-residue succinyltransferase] S-succinyldihydrolipoyllysine => Succinyl-CoA + Enzyme N6-(dihydrolipoyl)lysine. Succinyl-CoA + Enzyme N6-(dihydrolipoyl)lysine <=> CoA + [Dihydrolipoyllysine-residue succinyltransferase] S-succinyldihydrolipoyllysine (R02570, EC 2.3.1.61). Catalysed by 2-oxoglutarate dehydrogenase E2 component (dihydrolipoamide succinyltransferase): 106120020, 106122833.
* Lipoyl-AMP => Enzyme N6-(lipoyl)lysine. Lipoyl-AMP + Lipoyl-carrier protein E2 <=> Enzyme N6-(lipoyl)lysine + AMP (R12450). Catalysed by lipoyltransferase 1: Lipt1.

Modules complete in this genome:
* Glycine cleavage system (M00621)
* Pyruvate oxidation, pyruvate => acetyl-CoA (M00307)
* Lipoic acid biosynthesis, eukaryotes, octanoyl-ACP => dihydrolipoyl-H (M00882)
* Lipoic acid biosynthesis, animals and bacteria, octanoyl-ACP => dihydrolipoyl-H => dihydrolipoyl-E2 (M00883)
